# Protein modification > phosphorylation > protein serine/threonine phosphatase superfamily > PPP Fe-Zn-dependent phosphatase families > PP1-class phosphatase

Organism: Acer truncatum
Source: MapMan bin assignment (PLAZA 5.0)

Genes assigned to this bin (9):
Atru.chr9.2106 Atru.chr12.333 Atru.chr12.292_Atru.chr12.294 Atru.chr2.83 Atru.chr3.4021 Atru.chr8.40 Atru.chr2.907 Atru.chr12.332 Atru.chr4.2074

Identifier: 18.4.25.1.1
Parent bin: Protein modification > phosphorylation > protein serine/threonine phosphatase superfamily > PPP Fe-Zn-dependent phosphatase families
